A KEGG organism pathway
Organism: Amycolatopsis sp. YIM 10 (Prokaryotes > Bacteria > Actinomycetota > Amycolatopsis)
The steps and any description are KEGG's general ones. This genome's genes are matched to them by orthology.

Reactions:
1-Hydroxymethylnaphthalene => 1-Naphthaldehyde. 1-Hydroxymethylnaphthalene + NAD+ <=> 1-Naphthaldehyde + NADH + H+ (R06917, EC 1.1.1.1). Catalysed by alcohol dehydrogenase, propanol-preferring: YIM_29540, adh1 (YIM_23800).
(2-Naphthyl)methanol => 2-Naphthaldehyde. (2-Naphthyl)methanol + NAD+ <=> 2-Naphthaldehyde + NADH + H+ (R06927, EC 1.1.1.1). Catalysed by alcohol dehydrogenase, propanol-preferring: YIM_29540, adh1.

The pathway described above: Naphthalene degradation - Amycolatopsis sp. YIM 10
KEGG pathway amyy00626
Class: Metabolism > Xenobiotics biodegradation and metabolism
